L-proline biosynthesis in Qipengyuania algicida

Class: Amino-acid biosynthesis. Proteins placed by automatic annotation (unreviewed entries).

Sub-pathway: L-glutamate 5-semialdehyde from L-glutamate
Step 1 of 2: glutamate 5-kinase (EC 2.7.2.11). Genes: proB (GRI58_01455, A0A845ADD0), proB (GRI58_09255, A0A845AHT8)
  L-glutamate + ATP = L-glutamyl 5-phosphate + ADP [RHEA:14877]
Step 2 of 2: glutamate-5-semialdehyde dehydrogenase (EC 1.2.1.41). Genes: proA (GRI58_09265, A0A845AJC8)
  L-glutamate 5-semialdehyde + phosphate + NADP(+) = L-glutamyl 5-phosphate + NADPH + H(+) [RHEA:19541]

Sub-pathway: L-proline from L-glutamate 5-semialdehyde
Step 1 of 1: pyrroline-5-carboxylate reductase (EC 1.5.1.2). Genes: proC (GRI58_09260, A0A845AFI8)
  L-proline + NAD(+) = (S)-1-pyrroline-5-carboxylate + NADH + 2 H(+) [RHEA:14105]
  L-proline + NADP(+) = (S)-1-pyrroline-5-carboxylate + NADPH + 2 H(+) [RHEA:14109]
